Subunit: SRP19
Organism: Homo sapiens

Predicted complexes listed under this subunit:
1. EPPIN, SRP19, SRP9 [hu.MAP3]
2. SRP19, PDZD11, DOK4 [hu.MAP3]